Butanoate metabolism in Clostridium liquoris

Class: Lipid metabolism. Proteins placed by automatic annotation (unreviewed entries).

Other members. Genes: mmgB (CLLI_10820, A0A2T0B572)
